# Secondary metabolism > nitrogen-containing secondary compounds > glucosinolates > glucosinolate degradation

Organism: Arabidopsis thaliana
Source: MapMan bin assignment (Mercator4 X4, Ensembl Plants 39)

Secondary metabolism > nitrogen-containing secondary compounds > glucosinolates > glucosinolate degradation > myrosinase (6):
TGG3, BGLU36, TGG1, TGG2, BGLU34, BGLU35

Secondary metabolism > nitrogen-containing secondary compounds > glucosinolates > glucosinolate degradation > nitrilespecifier protein (4):
- NSP1 (nitrile specifier protein 1)
- NSP2 (nitrile specifier protein 2)
- NSP3 (nitrile specifier protein 3)
- NSP4 (nitrile specifier protein 4)

Secondary metabolism > nitrogen-containing secondary compounds > glucosinolates > glucosinolate degradation > epithiospecifier protein (1):
ESP

Secondary metabolism > nitrogen-containing secondary compounds > glucosinolates > glucosinolate degradation > epithiospecifier modifier protein (1):
- ESM1 (GDSL-like lipase/acylhydrolase superfamily protein)

Secondary metabolism > nitrogen-containing secondary compounds > glucosinolates > glucosinolate degradation > nitrilase (4):
NIT1 NIT2 NIT3 NIT4

Identifier: 9.3.3.2
Parent bin: Secondary metabolism > nitrogen-containing secondary compounds > glucosinolates
Child terms with annotated genes: Secondary metabolism > nitrogen-containing secondary compounds > glucosinolates > glucosinolate degradation > myrosinase (6); Secondary metabolism > nitrogen-containing secondary compounds > glucosinolates > glucosinolate degradation > nitrilespecifier protein (4); Secondary metabolism > nitrogen-containing secondary compounds > glucosinolates > glucosinolate degradation > epithiospecifier protein (1); Secondary metabolism > nitrogen-containing secondary compounds > glucosinolates > glucosinolate degradation > epithiospecifier modifier protein (1); Secondary metabolism > nitrogen-containing secondary compounds > glucosinolates > glucosinolate degradation > nitrilase (4)
